Pathway: Quorum sensing - Mycobacterium ostraviense
KEGG pathway mot02024
Organism: Mycobacterium ostraviense (Prokaryotes > Bacteria > Actinomycetota > Mycobacterium)
The steps and any description are KEGG's general ones. This genome's genes are matched to them by orthology.
Only part of this genome's gene assignments is listed here.
Class: Cellular Processes > Cellular community - prokaryotes

## Genes
  LTS72_02755: phospholipase C [K01114; EC 3.1.4.3]
  LTS72_20060: glutamate decarboxylase [K01580; EC 4.1.1.15]
  LTS72_12245: anthranilate synthase component I [K01657; EC 4.1.3.27]
  LTS72_08465: long-chain fatty acid--CoA ligase [K01897; EC 6.2.1.3]
  LTS72_14165: long-chain fatty acid--CoA ligase [K01897; EC 6.2.1.3]
  LTS72_18640: long-chain fatty acid--CoA ligase [K01897; EC 6.2.1.3]
  LTS72_26420: long-chain fatty acid--CoA ligase [K01897; EC 6.2.1.3]
  secA2 (LTS72_10730): preprotein translocase subunit SecA [K03070; EC 7.4.2.8]
  secA (LTS72_18835): preprotein translocase subunit SecA [K03070; EC 7.4.2.8]
  secE (LTS72_20800): preprotein translocase subunit SecE [K03073]
  secG (LTS72_13130): preprotein translocase subunit SecG [K03075]
  secY (LTS72_20325): preprotein translocase subunit SecY [K03076]
  ffh (LTS72_15845): signal recognition particle subunit SRP54 [K03106; EC 3.6.5.4]
  ftsY (LTS72_15880): fused signal recognition particle receptor [K03110]
  yajC (LTS72_13820): preprotein translocase subunit YajC [K03210]
  yidC (LTS72_25155): YidC/Oxa1 family membrane protein insertase [K03217]
  crp (LTS72_27220): CRP/FNR family transcriptional regulator, cyclic AMP receptor protein [K10914]
  ribD (LTS72_13330): diaminohydroxyphosphoribosylaminopyrimidine deaminase / 5-amino-6-(5-phosphoribosylamino)uracil reductase [K11752; EC 3.5.4.26, 1.1.1.193]
